Isopentenyl diphosphate biosynthesis via DXP pathway in Brachybacterium aquaticum

Class: Isoprenoid biosynthesis. Proteins placed by automatic annotation (unreviewed entries).

Sub-pathway: isopentenyl diphosphate from 1-deoxy-D-xylulose 5-phosphate
Step 1 of 6: 1-deoxy-D-xylulose-5-phosphate reductoisomerase (EC 1.1.1.267). Genes: dxr (HNR70_001876, A0A841ADR1)
  2-C-methyl-D-erythritol 4-phosphate + NADP(+) = 1-deoxy-D-xylulose 5-phosphate + NADPH + H(+) [RHEA:13717]
Step 3 of 6: 4-(cytidine 5'-diphospho)-2-C-methyl-D-erythritol kinase (EC 2.7.1.148). Genes: ispE (HNR70_001522, A0A841A909)
  4-CDP-2-C-methyl-D-erythritol + ATP = 4-CDP-2-C-methyl-D-erythritol 2-phosphate + ADP + H(+) [RHEA:18437]
Step 4 of 6: 2-C-methyl-D-erythritol 2,4-cyclodiphosphate synthase (EC 4.6.1.12). Genes: ispF (HNR70_001974, A0A841AEZ5)
  4-CDP-2-C-methyl-D-erythritol 2-phosphate = 2-C-methyl-D-erythritol 2,4-cyclic diphosphate + CMP [RHEA:23864]
Step 5 of 6: (E)-4-hydroxy-3-methylbut-2-enyl-diphosphate synthase (flavodoxin) (EC 1.17.7.3). Genes: ispG (HNR70_001874, A0A841AEP3)
  (2E)-4-hydroxy-3-methylbut-2-enyl diphosphate + oxidized [flavodoxin] + H2O + 2 H(+) = 2-C-methyl-D-erythritol 2,4-cyclic diphosphate + reduced [flavodoxin] [RHEA:43604]
Step 6 of 6: 4-hydroxy-3-methylbut-2-enyl diphosphate reductase (EC 1.17.7.4). Genes: ispH (HNR70_000529, A0A841A786)
  isopentenyl diphosphate + 2 oxidized [2Fe-2S]-[ferredoxin] + H2O = (2E)-4-hydroxy-3-methylbut-2-enyl diphosphate + 2 reduced [2Fe-2S]-[ferredoxin] + 2 H(+) [RHEA:24488]
  dimethylallyl diphosphate + 2 oxidized [2Fe-2S]-[ferredoxin] + H2O = (2E)-4-hydroxy-3-methylbut-2-enyl diphosphate + 2 reduced [2Fe-2S]-[ferredoxin] + 2 H(+) [RHEA:24825]
